Organism: Arabidopsis thaliana
Source: MapMan bin assignment (MapMan store resource 532)

Genes assigned to this bin (1):
- RID2 (S-adenosyl-L-methionine-dependent methyltransferases superfamily protein)

MapMan bin: Protein biosynthesis > ribosome biogenesis > rRNA biosynthesis > post-transcriptional rRNA modification > methylation > rRNA guanosine methyltransferase (RID2/Bud23/WBSCR22)
Identifier: 17.1.1.2.1.4
Parent bin: Protein biosynthesis > ribosome biogenesis > rRNA biosynthesis > post-transcriptional rRNA modification > methylation
